L-tryptophan biosynthesis in Bremerella volcania

Class: Amino-acid biosynthesis. Proteins placed by automatic annotation (unreviewed entries).

Sub-pathway: L-tryptophan from chorismate
Step 1 of 5: anthranilate synthase (EC 4.1.3.27). Genes: trpE (Pan97_18410, A0A518C6H1)
  chorismate + L-glutamine = anthranilate + pyruvate + L-glutamate + H(+) [RHEA:21732]
Step 2 of 5: anthranilate phosphoribosyltransferase (EC 2.4.2.18). Genes: trpD (Pan97_09070, A0A518C3V8)
  N-(5-phospho-beta-D-ribosyl)anthranilate + diphosphate = 5-phospho-alpha-D-ribose 1-diphosphate + anthranilate [RHEA:11768]
Step 3 of 5: phosphoribosylanthranilate isomerase (EC 5.3.1.24). Genes: trpF (Pan97_43140, A0A518CDE1)
  N-(5-phospho-beta-D-ribosyl)anthranilate = 1-(2-carboxyphenylamino)-1-deoxy-D-ribulose 5-phosphate [RHEA:21540]
Step 4 of 5: indole-3-glycerol-phosphate synthase (EC 4.1.1.48). Genes: trpC (Pan97_01220, A0A518C1Q5)
  1-(2-carboxyphenylamino)-1-deoxy-D-ribulose 5-phosphate + H(+) = (1S,2R)-1-C-(indol-3-yl)glycerol 3-phosphate + CO2 + H2O [RHEA:23476]
Step 5 of 5: tryptophan synthase (EC 4.2.1.20). Genes: trpB (Pan97_18240, A0A518C6F8), trpA (Pan97_18230, A0A518C6G3)
  (1S,2R)-1-C-(indol-3-yl)glycerol 3-phosphate + L-serine = D-glyceraldehyde 3-phosphate + L-tryptophan + H2O [RHEA:10532]
